Sulfur relay system - Burkholderia mallei NCTC 10247
KEGG pathway bmn04122
Organism: Burkholderia mallei NCTC 10247 (Prokaryotes > Bacteria > Betaproteobacteria > Burkholderia)
Genes are placed on KEGG's reference pathway by orthology. The organism may not use every step.
Class: Genetic Information Processing > Folding, sorting and degradation

Interactions and regulation (reference wiring, genes placed by orthology):
  Key: -> activation, -| inhibition, => induced expression, =| repressed expression, --- binding, -+- dissociation, ..> indirect effect, -/- lost interaction, ... state change.
  iscS-1/iscS-2 -> BMA10247_A0359 [TST]
  iscS-1/iscS-2 -> BMA10247_0734 [tusA]
  moaD --- BMA10247_2836 [moeB]
  moaD -> moaE
  iscS-1/iscS-2 -> BMA10247_2836 [moeB]

Genes:
  iscS-1 (BMA10247_1489): cysteine desulfurase [K04487; EC 2.8.1.7]
  iscS-2 (BMA10247_A0422): cysteine desulfurase [K04487; EC 2.8.1.7]
  BMA10247_A0359: rhodanese domain protein [K01011; EC 2.8.1.1, 2.8.1.2]
  BMA10247_0734: conserved hypothetical protein [K04085; EC 2.8.1.-]
  trmU (BMA10247_2544): tRNA (5-methylaminomethyl-2-thiouridylate)-methyltransferase [K00566; EC 2.8.1.13]
  moaE (BMA10247_1142): molybdopterin converting factor, subunit 2 [K03635; EC 2.8.1.12]
  moaA (BMA10247_1815): molybdenum cofactor biosynthesis protein A [K03639; EC 4.1.99.22]
  moaD (BMA10247_1143): molybdopterin converting factor, subunit 1 [K03636]
  BMA10247_2836: HesA/MoeB/ThiF family protein [K21029; EC 2.7.7.80]
  moaC (BMA10247_0026): molybdenum cofactor biosynthesis protein C [K03637; EC 4.6.1.17]
  mog (BMA10247_0240): molybdopterin biosynthesis mog protein [K03831; EC 2.7.7.75]
  thiS (BMA10247_2779): thiamine biosynthesis protein ThiS [K03154]
